AGORA2 Lysinibacillus fusiformis ZC1: Methane metabolism
Organism: Lysinibacillus fusiformis ZC1
3 reactions and 3 genes.
Reactions are grouped by the subsystem they have in other AGORA2 strains.

1. 6-phospho-3-hexuloisomerase, EC 5.3.1.27
   D-arabino-6-Phospho-hex-3-ulose <-> D-Fructose 6-phosphate  (cytoplasm)
   Genes: WP_004232271.1 or WP_004225480.1
   MetaNetX MNXR85335

2. alpha,beta-Dihydroxyethyl-TPP:formaldehyde glycolaldehydetransferase
   alpha,beta-Dihydroxyethyl-ThDP + formaldehyde <-> glycerone + proton + Thiamine diphosphate  (cytoplasm)
   Genes: WP_004231165.1

3. D-Xylulose-5-phosphate:formaldehyde glycolaldehydetransferase
   formaldehyde + D-xylulose 5-phosphate(2-) <-> glycerone + Glyceraldehyde 3-phosphate  (cytoplasm)
   Genes: WP_004231165.1